Alanine and Aspartate Metabolism in Saccharomonospora paurometabolica YIM 90007
Subsystem of EMBL GEMs Saccharomonospora paurometabolica YIM 90007, a genome-scale metabolic model of Saccharomonospora paurometabolica YIM 90007. It holds 5 reactions and 6 genes.
The model file names no subsystems; reactions are grouped by the subsystem or pathway that their identifiers have in BiGG, VMH, KEGG or MetaCyc, so a group may be only a fragment of its pathway.

1. Alanine racemase (ALAR), EC 5.1.1.1
   L-Alanine <=> D-Alanine  (cytosol)
   Genes: WP_028662688.1

2. L-alanine transaminase (ALATA_L), EC 2.6.1.2
   2-Oxoglutarate + L-Alanine <=> L-Glutamate + Pyruvate  (cytosol)
   Genes: WP_007026153.1

3. Aspartate transaminase (ASPTA), EC 2.6.1.1
   2-Oxoglutarate + L-Aspartate <=> L-Glutamate + Oxaloacetate  (cytosol)
   Genes: WP_007024032.1 or WP_007026153.1 or WP_007026717.1

4. Asparagine synthase (glutamine-hydrolysing) (ASNS1), EC 6.3.5.4
   L-Aspartate + ATP + L-Glutamine + H2O => AMP + L-Asparagine + L-Glutamate + H+ + Diphosphate  (cytosol)
   Genes: WP_007024924.1

5. L-aspartate oxidase (ASPO1), EC 1.4.3.2
   L-Aspartate + H2O + O2 => Hydrogen peroxide + Ammonium + Oxaloacetate  (cytosol)
   Genes: WP_007025612.1